A KEGG organism pathway
Organism: Mycobacteroides stephanolepidis (Prokaryotes > Bacteria > Actinomycetota > Mycobacteroides)
Projected from a reference pathway through KEGG orthologs, so not all of it need apply to this organism.

Reaction sequence 1
1) D-Glucose 1-phosphate => dTDP-glucose. dTTP + D-Glucose 1-phosphate <=> Diphosphate + dTDP-glucose (R02328, EC 2.7.7.24). Catalysed by glucose-1-phosphate thymidylyltransferase: MSTE_04295.
2) dTDP-glucose => dTDP-4-oxo-6-deoxy-D-glucose. dTDP-glucose <=> dTDP-4-oxo-6-deoxy-D-glucose + H2O (R06513, EC 4.2.1.46). Catalysed by dTDP-glucose 4,6-dehydratase: MSTE_03929.
3) dTDP-4-oxo-6-deoxy-D-glucose <=> dTDP-4-dehydro-beta-L-rhamnose (R06514, EC 5.1.3.13). Catalysed by dTDP-4-dehydrorhamnose 3,5-epimerase: rfbC (MSTE_02550), MSTE_03930.
4) dTDP-4-dehydro-beta-L-rhamnose => dTDP-L-rhamnose. dTDP-L-rhamnose + NADP+ <=> dTDP-4-dehydro-beta-L-rhamnose + NADPH + H+ (R02777, EC 1.1.1.133). Catalysed by dTDP-4-dehydrorhamnose reductase: MSTE_03746.

Further reactions
  D-Glucose 1-phosphate <=> D-Glucose 6-phosphate (R08639, EC 5.4.2.2). Catalysed by phosphoglucomutase: MSTE_03518.
  D-Glucose 6-phosphate <=> 1D-myo-Inositol 3-phosphate (R07324, EC 5.5.1.4). Catalysed by myo-inositol-1-phosphate synthase: MSTE_04990.
  1D-myo-Inositol 3-phosphate => myo-Inositol. 1D-myo-Inositol 3-phosphate + H2O <=> myo-Inositol + Orthophosphate (R01187, EC 3.1.3.25). Catalysed by myo-inositol-1(or 4)-monophosphatase: MSTE_02588, MSTE_02971.

This pathway is Streptomycin biosynthesis - Mycobacteroides stephanolepidis.
KEGG pathway mste00521
Class: Metabolism > Biosynthesis of other secondary metabolites

Modules complete in this genome
  dTDP-L-Rha biosynthesis, Glc-1P => dTDP-L-Rha (M00793)
